Aminobenzoate degradation in Ralstonia solanacearum PSI07
Subsystem of Path2Models BMID000000141629, a genome-scale metabolic model of Ralstonia solanacearum PSI07. It holds 29 reactions and 32 genes.
The model assigns no subsystems; reactions are grouped by the KEGG pathway of their KEGG reaction, so a group may be only a fragment of its pathway. Arrows are two-way because the pipeline did not curate directions.

1. (S)-3-Hydroxybutanoyl-CoA hydro-lyase, EC 4.2.1.-, 4.2.1.116, 4.2.1.17, 4.2.1.55
   H2O + crotonoyl-CoA(4-) <-> (S)-3-hydroxybutanoyl-CoA(4-)  (intracellular)
   Genes: RPSI07_0632 or RPSI07_3106 or RPSI07_mp0572 or MetaCyc_GJJ9_3933_MONOMER

2. 4-Nitrophenyl phosphate phosphohydrolase, EC 3.1.3.1, 3.1.3.2, 3.1.3.41
   H2O + 4-nitrophenyl phosphate <-> H(+) + 4-nitrophenolate + phosphate  (intracellular)
   Genes: RPSI07_3279 or RPSI07_3280

3. R07697, EC 1.14.-.-
   boric acid + phenol <-> phenylboronic acid + dioxygen  (intracellular)
   Genes: RPSI07_mp0607

4. R05265, EC 1.14.-.-
   3 H(+) + 2-hydroxy-4-nitrophenolate + dioxygen <-> nitrite + H2O + benzene-1,2,4-triol  (intracellular)
   Genes: RPSI07_mp0607

5. nitrobenzene 1,2-dioxygenase, EC 1.14.-.-
   H(+) + dioxygen + nitrobenzene <-> nitrite + catechol  (intracellular)
   Genes: RPSI07_mp0607

6. Anthranilate,NADH:oxygen oxidoreductase (1,2-hydroxylating, deaminating, decarboxylating), EC 1.14.12.1
   3 H(+) + NADH(2-) + anthranilate + dioxygen <-> CO(2) + NH4(+) + catechol + NAD(+)  (intracellular)
   Genes: RPSI07_2127 or RPSI07_2133 or RPSI07_2301 or RPSI07_2302 or RPSI07_2303

7. Anthranilate,NADPH:oxygen oxidoreductase (1,2-hydroxylating, deaminating, decarboxylating), EC 1.14.12.1
   3 H(+) + anthranilate + dioxygen + NADPH <-> CO(2) + NH4(+) + catechol + NADP(+)  (intracellular)
   Genes: RPSI07_2127 or RPSI07_2133 or RPSI07_2301 or RPSI07_2302 or RPSI07_2303

8. aniline dioxygenase, EC 1.14.-.-
   dioxygen + aniline <-> NH4(+) + catechol  (intracellular)
   Genes: RPSI07_mp0607

9. Nitrile aminohydrolase, EC 3.5.5.1, 3.5.5.5, 3.5.5.7
   2 H2O + benzonitrile <-> NH4(+) + benzoate  (intracellular)
   Genes: RPSI07_0858 or RPSI07_mp0987

10. Benzaldehyde:NAD+ oxidoreductase, EC 1.17.1.4, 1.2.1.21, 1.2.1.24, 1.2.1.28, 1.2.1.29, 1.2.1.3, 1.2.1.36, 1.2.1.39, 1.2.1.5, 1.2.1.64, 1.5.1.12
   H2O + benzaldehyde + NAD(+) <-> 2 H(+) + NADH(2-) + benzoate  (intracellular)
   Genes: RPSI07_mp0182 or MetaCyc_GJJ9_3602_MONOMER

11. Benzoyl phosphate phosphohydrolase, EC 3.6.1.7
   H2O + Benzoyl phosphate <-> 2 H(+) + benzoate + phosphate  (intracellular)
   Genes: RPSI07_0070 or RPSI07_3192

12. benzaldehyde:NADP+ oxidoreductase, EC 1.2.1.28, 1.2.1.5, 1.2.1.7
   H2O + benzaldehyde + NADP(+) <-> 2 H(+) + benzoate + NADPH  (intracellular)
   Genes: RPSI07_mp0182

13. 4-hydroxybenzaldehyde:NAD+ oxidoreductase, EC 1.17.1.4, 1.2.1.28, 1.2.1.64, 1.2.1.67
   H2O + 4-hydroxybenzaldehyde + NAD(+) <-> 2 H(+) + NADH(2-) + 4-hydroxybenzoate  (intracellular)
   Genes: RPSI07_mp0182

14. 4-Hydroxybenzoate:CoA ligase (AMP-forming), EC 6.2.1.27
   diphosphate(3-) + AMP + 4-hydroxybenzoyl-CoA(4-) <-> CoA + 4-hydroxybenzoate + ATP  (intracellular)
   Genes: RPSI07_mp0054

15. 4-Hydroxybenzaldehyde:NADP+ oxidoreductase, EC 1.2.1.-, 1.2.1.64, 1.2.1.7
   H2O + NADP(+) + 4-hydroxybenzaldehyde <-> 2 H(+) + 4-hydroxybenzoate + NADPH  (intracellular)
   Genes: RPSI07_mp0182

16. vanillate:oxygen oxidoreductase (demethylating), EC 1.14.13.82
   H2O + 3,4-dihydroxybenzoate + formaldehyde + NAD(+) <-> H(+) + NADH(2-) + dioxygen + vanillate  (intracellular)
   Genes: RPSI07_mp0173 or RPSI07_mp0174 or MetaCyc_GJJ9_3594_MONOMER or MetaCyc_GJJ9_3593_MONOMER

17. anthranilyl-CoA,NADH:oxygen oxidoreductase (de-aromatizing), EC 1.14.13.40
   H2O + 2 NAD(+) + 2-Amino-5-oxo-cyclohex-1-enecarboxy-CoA <-> H(+) + 2 NADH(2-) + anthraniloyl-CoA(4-) + dioxygen  (intracellular)
   Genes: RPSI07_mp0048

18. anthranilyl-CoA,NADH:oxygen oxidoreductase (de-aromatizing), EC 1.14.13.40
   H2O + 2 NADP(+) + 2-Amino-5-oxo-cyclohex-1-enecarboxy-CoA <-> H(+) + anthraniloyl-CoA(4-) + dioxygen + 2 NADPH  (intracellular)
   Genes: RPSI07_mp0048

19. Anthranilate:CoA ligase (AMP-forming), EC 6.2.1.32
   diphosphate(3-) + anthraniloyl-CoA(4-) + AMP <-> CoA + anthranilate + ATP  (intracellular)
   Genes: RPSI07_mp0053

20. Gallate:oxygen 4,5-oxidoreductase (decyclizing), EC 1.13.11.57, 1.13.11.8
   2 H(+) + (1E)-4-oxobut-1-ene-1,2,4-tricarboxylate <-> dioxygen + gallate  (intracellular)
   Genes: RPSI07_mp1412

21. Protocatechuate:oxygen 4,5-oxidoreductase (decyclizing), EC 1.13.11.8
   H(+) + 4-Carboxy-2-hydroxymuconate semialdehyde <-> 3,4-dihydroxybenzoate + dioxygen  (intracellular)
   Genes: MetaCyc_GJJ9_4803_MONOMER

22. R07668, EC 2.1.1.-
   H(+) + cob(I)alamin + vanillate <-> 3,4-dihydroxybenzoate + Methylcobalamin  (intracellular)
   Genes: RPSI07_mp0173 or RPSI07_mp0174

23. RXN-2.c, EC 2.1.1.-
   3,4-dihydroxybenzoate + 5-methyltetrahydrofolate(2-) <-> (6S)-5,6,7,8-tetrahydrofolate + vanillate  (intracellular)
   Genes: RPSI07_mp0173 or RPSI07_mp0174 or MetaCyc_GJJ9_3594_MONOMER

24. vanillin:NAD oxidoreductase, EC 1.2.1.67
   H2O + vanillin + NAD(+) <-> 2 H(+) + NADH(2-) + vanillate  (intracellular)
   Genes: MetaCyc_GJJ9_3599_MONOMER

25. 4-carboxy-2-hydroxymuconate semialdehyde hemiacetal:NADP+ 2-oxidoreductase, EC 1.1.1.312, 1.2.1.45
   H(+) + 2-oxo-2H-pyran-4,6-dicarboxylate + NADPH <-> 4-carboxy-2-hydroxymuconate semialdehyde hemiacetal + NADP(+)  (intracellular)

26. 2-Hydroxy-2-hydropyrone-4,6-dicarboxylate lyase (decyclizing), EC 5.5.1.1
   4-carboxy-2-hydroxymuconate semialdehyde hemiacetal <-> 4-Carboxy-2-hydroxymuconate semialdehyde  (intracellular)

27. benzamide hydro-lyase, EC 4.2.1.84
   H2O + benzonitrile <-> benzamide  (intracellular)
   Genes: RPSI07_2728 or RPSI07_2729

28. mandelate racemase, EC 5.1.2.2
   (S)-mandelate <-> (R)-mandelate  (intracellular)
   Genes: MetaCyc_GJJ9_1541_MONOMER

29. 2-pyrone-4,6-dicarboxylate lactonohydrolase, EC 3.1.1.57
   H(+) + (1E)-4-oxobut-1-ene-1,2,4-tricarboxylate <-> 2-oxo-2H-pyran-4,6-dicarboxylate + H2O  (intracellular)
   Genes: MetaCyc_GJJ9_3614_MONOMER